MapMan bin: Protein modification > phosphorylation > CAMK protein kinase superfamily > SNF1-related SnRK1 kinase complex
Species: Vaccinium macrocarpon
Database: MapMan bin assignment (PLAZA 5.0)
Identifier: 18.4.5.1
Parent bin: Protein modification > phosphorylation > CAMK protein kinase superfamily
Child terms with annotated genes: Protein modification > phosphorylation > CAMK protein kinase superfamily > SNF1-related SnRK1 kinase complex > catalytic subunit alpha (3); Protein modification > phosphorylation > CAMK protein kinase superfamily > SNF1-related SnRK1 kinase complex > regulatory subunit beta (4); Protein modification > phosphorylation > CAMK protein kinase superfamily > SNF1-related SnRK1 kinase complex > regulatory subunit gamma (3); Protein modification > phosphorylation > CAMK protein kinase superfamily > SNF1-related SnRK1 kinase complex > regulatory subunit betagamma (3)

Protein modification > phosphorylation > CAMK protein kinase superfamily > SNF1-related SnRK1 kinase complex > catalytic subunit alpha (3):
vmacro08981 vmacro17575 vmacro18168

Protein modification > phosphorylation > CAMK protein kinase superfamily > SNF1-related SnRK1 kinase complex > regulatory subunit beta (4):
vmacro04100, vmacro12083, vmacro03614, vmacro03276

Protein modification > phosphorylation > CAMK protein kinase superfamily > SNF1-related SnRK1 kinase complex > regulatory subunit gamma (3):
vmacro19201, vmacro16332, vmacro16675

Protein modification > phosphorylation > CAMK protein kinase superfamily > SNF1-related SnRK1 kinase complex > regulatory subunit betagamma (3):
- vmacro04971
- vmacro08124
- vmacro16764
